Gluconeogenesis in Candidatus Nitrosomarinus catalinensis

Class: Carbohydrate biosynthesis. Proteins placed by automatic annotation (unreviewed entries).

Member: fructose-bisphosphatase (EC 3.1.3.11); fructose-bisphosphate aldolase (EC 4.1.2.13). Genes: fbp (NMSP_0597, A0A2Z2HJD3)
  beta-D-fructose 1,6-bisphosphate + H2O = beta-D-fructose 6-phosphate + phosphate [RHEA:11064]
  beta-D-fructose 1,6-bisphosphate = D-glyceraldehyde 3-phosphate + dihydroxyacetone phosphate [RHEA:14729]
Member: triose-phosphate isomerase (EC 5.3.1.1). Genes: tpiA (NMSP_0970, A0A2Z2HNZ5)
  D-glyceraldehyde 3-phosphate = dihydroxyacetone phosphate [RHEA:18585]
Member: phosphoenolpyruvate carboxykinase (ATP) (EC 4.1.1.49). Genes: pckA (NMSP_1333, A0A2Z2HNJ0)
  oxaloacetate + ATP = phosphoenolpyruvate + ADP + CO2 [RHEA:18617]
